EMBL GEMs Gorillibacterium massiliense G5: Anaplerotic Reactions
Organism: Gorillibacterium massiliense G5
3 reactions and 4 genes.
The model file names no subsystems; reactions are grouped by the subsystem or pathway that their identifiers have in BiGG, VMH, KEGG or MetaCyc, so a group may be only a fragment of its pathway.

1. Inorganic diphosphatase (PPA), EC 3.6.1.1
   H2O + Diphosphate → H+ + 2 Phosphate  (cytosol)
   Genes: WP_040949145.1 or WP_040952598.1 or WP_052339276.1

2. Inorganic triphosphatase (PPA2), EC 3.6.1.25
   H2O + Inorganic triphosphate → H+ + Phosphate + Diphosphate  (cytosol)
   Genes: WP_052339276.1

3. Phosphoenolpyruvate carboxylase (PPC), EC 4.1.1.31
   CO2 + H2O + Phosphoenolpyruvate → H+ + Oxaloacetate + Phosphate  (cytosol)
   Genes: WP_040949373.1